(R)-mevalonate degradation in Weissella oryzae SG25

Class: Metabolic intermediate metabolism. Proteins placed by automatic annotation (unreviewed entries).

Sub-pathway: (S)-3-hydroxy-3-methylglutaryl-CoA from (R)-mevalonate
Step 1 of 1: hydroxymethylglutaryl-CoA reductase (EC 1.1.1.88). Genes: mvaA (WOSG25_013000, A0A069CSH9)
  (R)-mevalonate + 2 NAD(+) + CoA = (3S)-3-hydroxy-3-methylglutaryl-CoA + 2 NADH + 2 H(+) [RHEA:14833]
